Organism: Shewanella frigidimarina NCIMB 400. Proteins placed by automatic annotation (unreviewed entries).

Sub-pathway: phenylpyruvate from prephenate
Step 1 of 1: prephenate dehydratase (EC 4.2.1.51). Genes: Sfri_2913 (Q07Z12)
  prephenate + H(+) = 3-phenylpyruvate + CO2 + H2O [RHEA:21648]

Pathway: L-phenylalanine biosynthesis (amino-acid biosynthesis) in Shewanella frigidimarina NCIMB 400.
